Pathway: Glycosaminoglycan biosynthesis - chondroitin sulfate / dermatan sulfate - Dasypus novemcinctus (nine-banded armadillo)
KEGG pathway dnm00532
Organism: Dasypus novemcinctus (nine-banded armadillo) (Eukaryotes > Animals > Mammals > other Eutheria)
The steps and any description are KEGG's general ones. This genome's genes are matched to them by orthology.
Class: Metabolism > Glycan biosynthesis and metabolism

[Glycosaminoglycan biosynthesis, linkage tetrasaccharide (module M00057, complete in this genome)]
1) [Protein]-L-serine => (Xyl)1 (Ser)1. UDP-D-xylose + [Protein]-L-serine <=> UDP + G00154 (R05925, EC 2.4.2.26). Catalysed by protein xylosyltransferase: XYLT1 (101419602), XYLT2 (101432134).
2) (Xyl)1 (Ser)1 => (Gal)1 (Xyl)1 (Ser)1. UDP-D-galactose + G00154 <=> UDP + G00155 (R05926, EC 2.4.1.133). Catalysed by xylosylprotein 4-beta-galactosyltransferase: B4GALT7 (101439970).
3) (Gal)1 (Xyl)1 (Ser)1 => (Gal)2 (Xyl)1 (Ser)1. UDP-D-galactose + G00155 <=> UDP + G00156 (R05927, EC 2.4.1.134). Catalysed by galactosylxylosylprotein 3-beta-galactosyltransferase: B3GALT6 (101412993).
4) (Gal)2 (Xyl)1 (Ser)1 => (Gal)2 (GlcA)1 (Xyl)1 (Ser)1. UDP-D-glucuronate + G00156 <=> UDP + G00157 (R05928, EC 2.4.1.135). Catalysed by galactosylgalactosylxylosylprotein 3-beta-glucuronosyltransferase 3: B3GAT3 (101447746).

[Glycosaminoglycan biosynthesis, chondroitin sulfate backbone (module M00058, complete in this genome)]
1) (Gal)2 (GlcA)1 (Xyl)1 (Ser)1 => (Gal)2 (GalNAc)1 (GlcA)1 (Xyl)1 (Ser)1. UDP-N-acetyl-D-galactosamine + G00157 <=> UDP + G00158 (R05929, EC 2.4.1.174). Catalysed by chondroitin sulfate N-acetylgalactosaminyltransferase 1/2: CSGALNACT2 (101413578), CSGALNACT1 (101443515).
2) (Gal)2 (GalNAc)1 (GlcA)1 (Xyl)1 (Ser)1 => (Gal)2 (GalNAc)1 (GlcA)2 (Xyl)1 (Ser)1. UDP-D-glucuronate + G00158 <=> UDP + G00159 (R05931, EC 2.4.1.226). Catalysed by chondroitin polymerizing factor: CHPF (101434189); chondroitin polymerizing factor 2: CHPF2 (101443199); chondroitin sulfate synthase: CHSY3 (101425225), CHSY1 (101425527).
3) (Gal)2 (GalNAc)1 (GlcA)2 (Xyl)1 (Ser)1 => (Gal)2 (GalNAc)2 (GlcA)2 (Xyl)1 (Ser)1. UDP-N-acetyl-D-galactosamine + G00159 <=> UDP + G00160 (R05932, EC 2.4.1.175). Catalysed by chondroitin polymerizing factor: CHPF; chondroitin sulfate synthase: CHSY3, CHSY1.

[Further reactions]
- Chondroitin <=> Dermatan (R04104, EC 5.1.3.19). Catalysed by chondroitin-glucuronate 5-epimerase: DSEL (101433307), DSE (101436803).

[Other genes on the map]
- CHST11 (101433178): chondroitin 4-sulfotransferase 11 [K01017; EC 2.8.2.5]
- CHST3 (101434406): chondroitin 6-sulfotransferase 3 [K01020; EC 2.8.2.17]
- UST (101411122): dermatan/chondrotin sulfate uronyl 2-O-sulfotransferase UST [K03193; EC 2.8.2.-]
- CHST12 (101425561): chondroitin 4-sulfotransferase 12 [K04742; EC 2.8.2.5]
- CHST7 (101440366): chondroitin 6-sulfotransferase 7 [K04743; EC 2.8.2.17]
- CHST13 (101415454): chondroitin 4-sulfotransferase 13 [K07779; EC 2.8.2.5]
- CHST14 (101438812): dermatan 4-sulfotransferase 1 [K08105; EC 2.8.2.35]
- CHST15 (101429956): carbohydrate sulfotransferase 15 [K08106; EC 2.8.2.33]

[Modules complete in this genome]
- Glycosaminoglycan biosynthesis, linkage tetrasaccharide (M00057)
- Glycosaminoglycan biosynthesis, chondroitin sulfate backbone (M00058)
